EMBL GEMs Desulfovibrio longus DSM 6739: Tyrosine, Tryptophan, and Phenylalanine Metabolism
Organism: Desulfovibrio longus DSM 6739
22 reactions and 32 genes.
The model file names no subsystems; reactions are grouped by the subsystem or pathway that their identifiers have in BiGG, VMH, KEGG or MetaCyc, so a group may be only a fragment of its pathway.

1. 3-deoxy-D-arabino-heptulosonate 7-phosphate synthetase, EC 2.5.1.54
   D-Erythrose 4-phosphate + H2O + Phosphoenolpyruvate -> 2-Dehydro-3-deoxy-D-arabino-heptonate 7-phosphate + Phosphate  (cytosol)

2. 3-dehydroquinate synthase, EC 4.2.3.4
   2-Dehydro-3-deoxy-D-arabino-heptonate 7-phosphate -> 3-Dehydroquinate + Phosphate  (cytosol)

3. 3-dehydroquinate dehydratase, irreversible, EC 4.2.1.10
   3-Dehydroquinate -> 3-Dehydroshikimate + H2O  (cytosol)
   Genes: WP_022662854.1

4. Shikimate dehydrogenase, EC 1.1.1.282
   3-Dehydroshikimate + H+ + Nicotinamide adenine dinucleotide phosphate - reduced <-> Nicotinamide adenine dinucleotide phosphate + Shikimate  (cytosol)
   Genes: WP_022662005.1

5. Shikimate kinase, EC 2.7.1.71
   ATP + Shikimate -> ADP + H+ + Shikimate 5-phosphate  (cytosol)
   Genes: WP_027189032.1 or WP_027189203.1

6. 3-phosphoshikimate 1-carboxyvinyltransferase, EC 2.5.1.19
   Phosphoenolpyruvate + Shikimate 5-phosphate <-> 5-O-(1-Carboxyvinyl)-3-phosphoshikimate + Phosphate  (cytosol)
   Genes: WP_022660589.1

7. Chorismate synthase, EC 4.2.3.5
   5-O-(1-Carboxyvinyl)-3-phosphoshikimate -> Chorismate + Phosphate  (cytosol)
   Genes: WP_022662378.1

8. Anthranilate synthase, EC 4.1.3.27
   Chorismate + L-Glutamine -> Anthranilate + L-Glutamate + H+ + Pyruvate  (cytosol)
   Genes: WP_022660385.1 or WP_022660591.1 or (WP_022660591.1 and WP_027188939.1)

9. Anthranilate phosphoribosyltransferase, EC 2.4.2.18
   Anthranilate + 5-Phospho-alpha-D-ribose 1-diphosphate -> Diphosphate + N-(5-Phospho-D-ribosyl)anthranilate  (cytosol)
   Genes: WP_022660591.1 or WP_027188940.1

10. Phosphoribosylanthranilate isomerase (irreversible), EC 5.3.1.24
   N-(5-Phospho-D-ribosyl)anthranilate -> 1-(2-Carboxyphenylamino)-1-deoxy-D-ribulose 5-phosphate  (cytosol)
   Genes: WP_081650475.1

11. Indole-3-glycerol-phosphate synthase, EC 4.1.1.48
   1-(2-Carboxyphenylamino)-1-deoxy-D-ribulose 5-phosphate + H+ -> C'-(3-Indolyl)-glycerol 3-phosphate + CO2 + H2O  (cytosol)
   Genes: WP_022660592.1

12. Tryptophan synthase (indoleglycerol phosphate), EC 4.2.1.20
   C'-(3-Indolyl)-glycerol 3-phosphate + L-Serine -> Glyceraldehyde 3-phosphate + H2O + L-Tryptophan  (cytosol)
   Genes: WP_022660595.1 or (WP_022660594.1 and WP_022660595.1) or (WP_022660595.1 and WP_022660659.1)

13. Tryptophan synthase (indoleglycerol phosphate), EC 4.2.1.20
   C'-(3-Indolyl)-glycerol 3-phosphate -> Glyceraldehyde 3-phosphate + Indole  (cytosol)
   Genes: WP_022660595.1

14. Tryptophan synthase (indole), EC 4.2.1.20
   Indole + L-Serine -> H2O + L-Tryptophan  (cytosol)
   Genes: WP_022660594.1 or WP_022660659.1

15. Phenylalanine transaminase, EC 2.6.1.9
   2-Oxoglutarate + L-Phenylalanine <-> L-Glutamate + Phenylpyruvate  (cytosol)
   Genes: WP_022660309.1 or WP_022661154.1 or WP_022661781.1 or WP_022661872.1 or WP_022662102.1 or WP_022662361.1 or WP_022662886.1 or WP_022663202.1 or WP_022663288.1

16. Tyrosine transaminase, EC 2.6.1.1, 2.6.1.5, 2.6.1.57
   2-Oxoglutarate + L-Tyrosine <-> 3-(4-Hydroxyphenyl)pyruvate + L-Glutamate  (cytosol)
   Genes: WP_022660309.1 or WP_022661154.1 or WP_022661872.1 or WP_022662102.1 or WP_022662886.1 or WP_022663202.1 or WP_022663288.1

17. Indolepyruvate ferredoxin oxidoreductase (hydroxyphenylpyvurate)
   3-(4-Hydroxyphenyl)pyruvate + Coenzyme A + Ferredoxin (oxidized form 4:2) <-> CO2 + H+ + 4 Hydroxyphenylacetyl CoA C29H42N7O18P3S + Ferredoxin (reduced form 4:2)  (cytosol)
   Genes: (WP_022662534.1 and WP_022662535.1) or (WP_022662006.1 and WP_022662007.1 and WP_022662008.1 and WP_022662009.1)

18. Indolepyruvate ferredoxin oxidoreductase (phenylpyvurate)
   Coenzyme A + Phenylpyruvate + Ferredoxin (oxidized form 4:2) <-> CO2 + H+ + Phenylacetyl-CoA + Ferredoxin (reduced form 4:2)  (cytosol)
   Genes: (WP_022662534.1 and WP_022662535.1) or (WP_022662006.1 and WP_022662007.1 and WP_022662008.1 and WP_022662009.1)

19. Indolepyruvate ferredoxin oxidoreductase
   Coenzyme A + Indolepyruvate + Ferredoxin (oxidized form 4:2) <-> CO2 + H+ + Ferredoxin (reduced form 4:2) + S-2-(indol-3-yl)acetyl-CoA  (cytosol)
   Genes: (WP_022662534.1 and WP_022662535.1) or (WP_022662006.1 and WP_022662007.1 and WP_022662008.1 and WP_022662009.1)

20. Chorismate mutase, EC 5.4.99.5
   Chorismate -> Prephenate  (cytosol)
   Genes: WP_022660588.1

21. Prephenate dehydrogenase, EC 1.3.1.12
   Nicotinamide adenine dinucleotide + Prephenate -> 3-(4-Hydroxyphenyl)pyruvate + CO2 + Nicotinamide adenine dinucleotide - reduced  (cytosol)
   Genes: WP_022660590.1

22. Prephenate dehydratase, EC 4.2.1.91
   H+ + Prephenate -> CO2 + H2O + Phenylpyruvate  (cytosol)
   Genes: WP_022660588.1